Pathway: Riboflavin metabolism - Mycolicibacterium pallens
KEGG pathway mpae00740
Organism: Mycolicibacterium pallens (Prokaryotes > Bacteria > Actinomycetota > Mycolicibacterium)
Projected from a reference pathway through KEGG orthologs, so not all of it need apply to this organism.
Class: Metabolism > Metabolism of cofactors and vitamins

Riboflavin biosynthesis, plants and bacteria, GTP => riboflavin/FMN/FAD (module M00125, partly present)
1) GTP => 2,5-Diamino-6-(5-phospho-D-ribosylamino)pyrimidin-4(3H)-one. GTP + 4 H2O <=> Formate + 2,5-Diamino-6-(5-phospho-D-ribosylamino)pyrimidin-4(3H)-one + 2 Orthophosphate (R00425, EC 3.5.4.25). Catalysed by 3,4-dihydroxy 2-butanone 4-phosphate synthase / GTP cyclohydrolase II: K0O64_13150.
2) 2,5-Diamino-6-(5-phospho-D-ribosylamino)pyrimidin-4(3H)-one => 5-Amino-6-(5'-phosphoribosylamino)uracil. 2,5-Diamino-6-(5-phospho-D-ribosylamino)pyrimidin-4(3H)-one + H2O <=> 5-Amino-6-(5'-phosphoribosylamino)uracil + Ammonia (R03459, EC 3.5.4.26). Catalysed by diaminohydroxyphosphoribosylaminopyrimidine deaminase / 5-amino-6-(5-phosphoribosylamino)uracil reductase: ribD (K0O64_13095).
3) 5-Amino-6-(5'-phosphoribosylamino)uracil => 5-Amino-6-(5'-phospho-D-ribitylamino)uracil. 5-Amino-6-(5'-phospho-D-ribitylamino)uracil + NADP+ <=> 5-Amino-6-(5'-phosphoribosylamino)uracil + NADPH + H+ (R03458, EC 1.1.1.193). Catalysed by diaminohydroxyphosphoribosylaminopyrimidine deaminase / 5-amino-6-(5-phosphoribosylamino)uracil reductase: ribD.
4) 5-Amino-6-(5'-phospho-D-ribitylamino)uracil => 5-Amino-6-(1-D-ribitylamino)uracil. Reaction R07280. No gene is listed for this step.
5) New starting compound: D-Ribulose 5-phosphate => L-3,4-Dihydroxybutan-2-one 4-phosphate. D-Ribulose 5-phosphate <=> L-3,4-Dihydroxybutan-2-one 4-phosphate + Formate (R07281, EC 4.1.99.12). Catalysed by 3,4-dihydroxy 2-butanone 4-phosphate synthase / GTP cyclohydrolase II: K0O64_13150.
6) 5-Amino-6-(1-D-ribitylamino)uracil + L-3,4-Dihydroxybutan-2-one 4-phosphate => 6,7-Dimethyl-8-(D-ribityl)lumazine. 5-Amino-6-(1-D-ribitylamino)uracil + L-3,4-Dihydroxybutan-2-one 4-phosphate <=> 6,7-Dimethyl-8-(D-ribityl)lumazine + 2 H2O + Orthophosphate (R04457, EC 2.5.1.78). Catalysed by 6,7-dimethyl-8-ribityllumazine synthase: ribH (K0O64_13155).
7) 6,7-Dimethyl-8-(D-ribityl)lumazine => Riboflavin. 2 6,7-Dimethyl-8-(D-ribityl)lumazine <=> Riboflavin + 5-Amino-6-(1-D-ribitylamino)uracil (R00066, EC 2.5.1.9). Catalysed by riboflavin synthase: K0O64_13130.
8) Riboflavin => FMN. ATP + Riboflavin <=> ADP + FMN (R00549, EC 2.7.1.26). Catalysed by riboflavin kinase / FMN adenylyltransferase: K0O64_11085.
9) FMN => FAD. ATP + FMN <=> Diphosphate + FAD (R00161, EC 2.7.7.2). Catalysed by riboflavin kinase / FMN adenylyltransferase: K0O64_11085.

Further reactions
* Reduced FMN => Dimethylbenzimidazole. Reduced FMN + Oxygen <=> Dimethylbenzimidazole + D-Erythrose 4-phosphate + H2O (R09083, EC 1.13.11.79). Catalysed by 5,6-dimethylbenzimidazole synthase: bluB (K0O64_08155).

Compounds on the reference map, across all species
FAD; GTP; FMN; D-Ribulose 5-phosphate; Dimethylallyl diphosphate; Riboflavin; Ribitol; Reduced riboflavin; 5-Amino-6-(5'-phosphoribosylamino)uracil; 2,5-Diamino-6-(5-phospho-D-ribosylamino)pyrimidin-4(3H)-one; FADH2; Prenol; Lumichrome; Reduced FMN; Dimethylbenzimidazole; 6,7-Dimethyl-8-(D-ribityl)lumazine; 5-Amino-6-(5'-phospho-D-ribitylamino)uracil; 5-Amino-6-(1-D-ribitylamino)uracil; 7-Hydroxy-6-methyl-8-ribityllumazine; L-3,4-Dihydroxybutan-2-one 4-phosphate; 2-Amino-5-formylamino-6-(5-phospho-D-ribosylamino)pyrimidin-4(3H)-one; 2,5-Diamino-6-(5-phospho-D-ribitylamino)pyrimidin-4(3H)-one; Dimethylallyl phosphate; Prenylated FMNH2

Related pathways
* Pentose phosphate pathway; Pentose and glucuronate interconversions; Purine metabolism; Porphyrin metabolism; Terpenoid backbone biosynthesis
